EMBL GEMs Stenotrophomonas nitritireducens 2001: Fatty Acid Degradation
Organism: Stenotrophomonas nitritireducens 2001
3 reactions and 4 genes.
The model file names no subsystems; reactions are grouped by the subsystem or pathway that their identifiers have in BiGG, VMH, KEGG or MetaCyc, so a group may be only a fragment of its pathway.

reaction | equation | compartment | EC | gene rule | PMID
Acyl-CoA dehydrogenase (butanoyl-CoA) | Crotonoyl-CoA + H+ + NADH → Butanoyl-CoA + NAD+ | cytosol | 1.3.99.2 | WP_062166148.1 or WP_082746525.1 | -
Acyl-CoA dehydrogenase (hexanoyl-CoA) | H+ + Trans-Hex-2-enoyl-CoA + NADH → Hexanoyl-CoA (n-C6:0CoA) + NAD+ | cytosol | 1.3.1.44 | WP_062166148.1 or WP_062166634.1 | -
Fatty acid  CoA ligase  tetradecanoate | ATP + CoA + Tetradecanoate (n-C14:0) → AMP + Diphosphate + Tetradecanoyl-CoA (n-C14:0CoA) | cytosol | - | WP_062169624.1 | -

Genes: WP_062166148.1, WP_082746525.1, WP_062166634.1, WP_062169624.1